tRNA modification in Flavivirga eckloniae ECD14

Genome GCF_002886045.1 (Bacteroidota); 36 of 67 orthologous groups present.

- DusA, tRNA-dihydrouridine synthase (COG0042; EC 1.3.1.91): C1H87_RS12615 (WP_102756158.1, 331 aa)
- MiaA, tRNA A37 N6-isopentenylltransferase MiaA (COG0324; EC 2.5.1.75): C1H87_RS03015 (WP_102754398.1, 307 aa)
- MiaB, tRNA A37 methylthiotransferase MiaB (COG0621; EC 2.8.4.3): C1H87_RS05505 (WP_102754858.1, 434 aa), C1H87_RS08530 (WP_102755396.1, 482 aa), C1H87_RS19680 (WP_102758341.1, 446 aa)
- MiaE, tRNA isopentenyl-2-thiomethyl-A37 hydroxylase MiaE (COG4445): C1H87_RS00140 (WP_102753870.1, 193 aa), C1H87_RS22910 (WP_102758053.1, 193 aa)
- TsaB, tRNA A37 threonylcarbamoyladenosine modification protein TsaB (COG1214): C1H87_RS09240 (WP_102755529.1, 225 aa)
- TsaC, tRNA A37 threonylcarbamoyladenosine synthetase subunit TsaC/SUA5/YrdC (COG0009; EC 2.7.7.87): C1H87_RS21005 (WP_102757701.1, 186 aa), C1H87_RS22995 (WP_102758070.1, 206 aa)
- TsaD, tRNA A37 threonylcarbamoyltransferase TsaD (COG0533; EC 2.3.1.234): C1H87_RS22700 (WP_102758015.1, 340 aa)
- TsaE, tRNA A37 threonylcarbamoyladenosine biosynthesis protein TsaE (COG0802): C1H87_RS00540 (WP_102753944.1, 138 aa)
- TrmB, tRNA G46 N7-methylase TrmB (COG0220; EC 2.1.1.33): C1H87_RS14890 (WP_102756572.1, 225 aa)
- TrmD, tRNA G37 N-methylase TrmD (COG0336; EC 2.1.1.228): C1H87_RS03660 (WP_102754519.1, 225 aa)
- MnmA, tRNA U34 2-thiouridine synthase MnmA/TrmU, contains the PP-loop ATPase domain (COG0482; EC 2.8.1.13): C1H87_RS03110 (WP_102754417.1, 395 aa)
- MnmC, tRNA U34 5-methylaminomethyl-2-thiouridine-forming methyltransferase MnmC (COG4121; EC 2.1.1.61): C1H87_RS20825 (WP_102757666.1, 237 aa)
- MnmE, tRNA U34 5-carboxymethylaminomethyl modifying GTPase MnmE/TrmE (COG0486): C1H87_RS21870 (WP_102757861.1, 465 aa)
- MnmG, tRNA U34 5-carboxymethylaminomethyl modifying enzyme MnmG/GidA (COG0445): C1H87_RS12270 (WP_102756095.1, 623 aa)
- PcnB, tRNA nucleotidyltransferase/poly(A) polymerase (COG0617; EC 2.7.7.72): C1H87_RS21000 (WP_102757700.1, 478 aa)
- QueA, S-adenosylmethionine:tRNA-ribosyltransferase-isomerase (queuine synthetase) (COG0809; EC 2.4.99.17): C1H87_RS16000 (WP_102756780.1, 349 aa)
- QueD, 6-pyruvoyl-tetrahydropterin synthase (COG0720; EC 4.1.2.50): C1H87_RS05755 (WP_102754905.1, 136 aa), C1H87_RS12960 (WP_102756221.1, 151 aa)
- QueE, 7-carboxy-7-deazaguanine synthase NrdG/QueE (COG0602; EC:4.3.99.3): C1H87_RS17550 (WP_102757064.1, 209 aa), C1H87_RS21805 (WP_102757848.1, 150 aa)
- QueG, Epoxyqueuosine reductase QueG (queuosine biosynthesis) (COG1600; EC 1.17.99.6): C1H87_RS09375 (WP_102755554.1, 308 aa)
- Gcd14, tRNA A58 N-methylase Trm61 (COG2519; EC 2.1.1.220): C1H87_RS21010 (WP_102757702.1, 219 aa)
- SpoU, tRNA G18 (ribose-2'-O)-methylase SpoU (COG0566; EC 2.1.1.34): C1H87_RS02550 (WP_102754313.1, 152 aa), C1H87_RS06925 (WP_102755113.1, 241 aa), C1H87_RS09025 (WP_102755488.1, 178 aa), C1H87_RS17115 (WP_102756986.1, 246 aa), C1H87_RS19905 (WP_102757496.1, 218 aa), C1H87_RS19970 (WP_102757507.1, 266 aa), C1H87_RS22675 (WP_102758012.1, 170 aa)
- TadA, tRNA(Arg) A34 adenosine deaminase TadA (COG0590; EC 3.5.4.33): C1H87_RS06845 (WP_102755097.1, 231 aa), C1H87_RS10035 (WP_102755672.1, 149 aa), C1H87_RS12705 (WP_102756175.1, 256 aa)
- RluF, tRNA(Tyr)-35 pseudouridylate synthase RluF (COG1187): C1H87_RS05090 (WP_102754783.1, 201 aa), C1H87_RS16445 (WP_102758299.1, 281 aa), C1H87_RS17500 (WP_102757054.1, 252 aa)
- Tgt, Queuine/archaeosine tRNA-ribosyltransferase (COG0343; EC 2.4.2.29): C1H87_RS03825 (WP_102754546.1, 376 aa)
- TilS, tRNA(Ile)-lysidine synthase TilS/MesJ or tRNA-C32 2-thiocytidine synthase TtcA (COG0037; EC 6.3.4.19;EC 2.8.1.-): C1H87_RS02790 (WP_102758159.1, 436 aa)
- Trm4, tRNA-C34 or C48 C5-methylase Trm4/Trm9 (COG0144; EC:2.1.1.229;EC 2.1.1.-): C1H87_RS19550 (WP_102757435.1, 404 aa)
- TrmA, tRNA/tmRNA/rRNA uracil-C5-methylase, TrmA/RlmC/RlmD family (COG2265; EC 2.1.1.35;EC 2.1.1.189;EC 2.1.1.190): C1H87_RS21425 (WP_102757778.1, 470 aa)
- CmoB, tRNA-U34 carboxymethyltransferase CmoB (COG0500; EC 2.5.1.-): C1H87_RS08785 (WP_102755444.1, 225 aa)
- CmoM, tRNA-U34 5-carboxymethoxyuridine methylase CmoM (COG2227; EC:2.1.1.-): C1H87_RS06015 (WP_102754949.1, 233 aa), C1H87_RS06190 (WP_102754980.1, 213 aa), C1H87_RS06570 (WP_102755046.1, 266 aa), C1H87_RS12275 (WP_102756096.1, 283 aa), C1H87_RS21045 (WP_102757709.1, 249 aa), C1H87_RS21395 (WP_102757772.1, 243 aa), C1H87_RS23565 (WP_233783410.1, 144 aa)
- TapT, tRNA-U47 aminocarboxypropyltransferase TapT (COG1187; EC:2.5.1.25): C1H87_RS05090 (WP_102754783.1, 201 aa), C1H87_RS16445 (WP_102758299.1, 281 aa), C1H87_RS17500 (WP_102757054.1, 252 aa)
- TrmL, tRNA(Leu) C34 or U34 (ribose-2'-O)-methylase TrmL, contains SPOUT domain (COG0219; EC 2.1.1.207): C1H87_RS17790 (WP_102757111.1, 150 aa)
- TrmN6, tRNA1(Val) A37 N6-methylase TrmN6 (COG4123; EC 2.1.1.223): C1H87_RS15045 (WP_102756599.1, 247 aa)
- TrmR, tRNA 5-hydroxyU34 O-methylase TrmR/YrrM (COG4122; EC 2.1.1.-): C1H87_RS05445 (WP_102754847.1, 256 aa), C1H87_RS06635 (WP_102755058.1, 213 aa)
- Trm14, tRNA-G6 N2-methylase Trm14 (COG0116; EC 2.1.1.256): C1H87_RS21400 (WP_102757773.1, 385 aa)
- TruA, tRNA-U38,U39,U40 pseudouridine synthase TruA (COG0101; EC 5.4.99.12): C1H87_RS00690 (WP_102753972.1, 258 aa), C1H87_RS20095 (WP_102757528.1, 249 aa)
- TruB, tRNA-U55 pseudouridine synthase TruB (COG0130; EC 5.4.99.25): C1H87_RS14685 (WP_199769296.1, 238 aa)
Not found in this genome: TcdA (COG1179), Bud32 (COG3642), Pcc1 (COG2892), Trm11 (COG1041), QueC (COG0603), QueFC (COG0780), CCA1 (COG1746), Cgi121 (COG1617), Pus10 (COG1258), SEN2 (COG1676), SelU (COG2603), Tan1 (COG1818), Thg1 (COG4021), TiaS (COG1571), TmcA (COG1444), TmcAL (COG1323), Trl1 (COG5324), Trm5 (COG2520), Trm7 (COG0293), TrmFO (COG1206), TrmJ (COG0565), Dcm (COG0270), TrmK (COG2384), TrmO (COG1720), TrmY (COG1901), Trm1 (COG1867), Trm10 (COG2419), TruD (COG0585), Tyw1 (COG0731), Tyw3 (COG1590),  (COG2117)
